Pantothenate/CoA biosynthesis in Pyrodictium delaneyi Su06

Genome GCF_001412615.1 (Crenarchaeota); 7 of 13 orthologous groups present.

- PanB, Ketopantoate hydroxymethyltransferase (COG0413; EC 2.1.2.11): Pyrde_RS04185 (WP_055408476.1, 292 aa)
- PanE, Ketopantoate reductase (COG1893; EC 1.1.1.169): Pyrde_RS00540 (WP_055407293.1, 303 aa), Pyrde_RS04190 (WP_055408478.1, 313 aa)
- GadA, Aspartate 1-decarboxylase (COG0076; EC 4.1.1.11): Pyrde_RS07375 (WP_180385484.1, 383 aa)
- aPPS, Archaeal pantothenate synthetase (pantoate--beta-alanine ligase, ADP-forming) (COG1701; EC 6.3.2.44): Pyrde_RS01760 (WP_055407677.1, 267 aa)
- PoK, Archaeal pantoate kinase (COG1829; EC 2.7.1.169): Pyrde_RS04200 (WP_055408482.1, 284 aa)
- CoaBC, Phosphopantothenoylcysteine synthetase (COG0452; EC 4.1.1.36;EC 6.3.2.5): Pyrde_RS04215 (WP_055408488.1, 428 aa)
- CoaE, Dephospho-CoA kinase (COG0237; EC 2.7.1.24): Pyrde_RS01685 (WP_257640416.1, 187 aa)
Not found in this genome: PanD (COG0853), PanC (COG0414), CoaA (COG1072), PanK (COG5146), CoaD (COG0669), CAB4 (COG1019)
